# Protein biosynthesis > organelle machinery > mitochondrial ribosome > large ribosomal subunit proteome > component mtRPL10 or psRPL10

Organism: Musa acuminata
Source: MapMan bin assignment (PLAZA 5.0)

Genes assigned to this bin (3):
- Ma09_g12280
- Ma03_g03800
- Ma06_g17050

Identifier: 17.7.1.1.10
Parent bin: Protein biosynthesis > organelle machinery > mitochondrial ribosome > large ribosomal subunit proteome
